EMBL GEMs Roseovarius albus CECT 7450: Vitamins and Cofactor Biosynthesis
Organism: Roseovarius albus CECT 7450
8 reactions and 6 genes.
The model file names no subsystems; reactions are grouped by the subsystem or pathway that their identifiers have in BiGG, VMH, KEGG or MetaCyc, so a group may be only a fragment of its pathway.

reaction | equation | compartment | EC | gene rule | PMID
ACPS: Acyl Carrier Protein Synthase | Coenzyme A + H2O -> 2 H+ + Pantetheine 4'-phosphate + Adenosine 3',5'-bisphosphate | cytosol | 3.6.1.- | WP_085805542.1 | -
CPPPGOAN2: Oxygen Independent coproporphyrinogen-III oxidase | 2 S-Adenosyl-L-methionine + Coproporphyrinogen III + 2 Nicotinamide adenine dinucleotide phosphate - reduced + 2 Ferredoxin (oxidized form 4:2) -> 2 CO2 + 2 5'-Deoxyadenosine + 2 H+ + 2 L-Methionine + 2 Nicotinamide adenine dinucleotide phosphate + Protoporphyrinogen IX + 2 Ferredoxin (reduced form 4:2) | cytosol | - | WP_085805636.1 | -
PPPGO2: Protoporphyrinogen oxidase (anaerobic, menaquinone) | 3 Menaquinone 8 + Protoporphyrinogen IX -> 3 Menaquinol 8 + Protoporphyrin | cytosol | - | WP_085805103.1 | -
HMPK2: Hydroxymethylpyrimidine kinase (CTP) | 4-Amino-5-hydroxymethyl-2-methylpyrimidine + CTP -> 4-Amino-2-methyl-5-phosphomethylpyrimidine + CDP + H+ | cytosol | - | WP_085805086.1 | -
HMPK3: Hydroxymethylpyrimidine kinase (UTP) | 4-Amino-5-hydroxymethyl-2-methylpyrimidine + UTP -> 4-Amino-2-methyl-5-phosphomethylpyrimidine + H+ + UDP | cytosol | - | WP_085805086.1 | -
HMPK4: Hydroxymethylpyrimidine kinase (GTP) | 4-Amino-5-hydroxymethyl-2-methylpyrimidine + GTP -> 4-Amino-2-methyl-5-phosphomethylpyrimidine + GDP + H+ | cytosol | - | WP_085805086.1 | -
MTHFR: 5,10-methylenetetrahydrofolate reductase (FADH2) | Flavin adenine dinucleotide reduced + H+ + 5,10-Methylenetetrahydrofolate -> 5-Methyltetrahydrofolate + Flavin adenine dinucleotide oxidized | cytosol | 1.7.99.5 | WP_085807472.1 | -
PPNCL: Phosphopantothenate-cysteine ligase | D-4'-Phosphopantothenate + CTP + L-Cysteine -> N-((R)-4-Phosphopantothenoyl)-L-cysteine + CDP + H+ + Phosphate | cytosol | 6.3.2.5 | WP_085805588.1 | -